A KEGG organism pathway
Organism: Kluyvera sp. CRP (Prokaryotes > Bacteria > Enterobacteria > Kluyvera)
The steps and any description are KEGG's general ones. This genome's genes are matched to them by orthology.

## Reactions
* trans-3-Chloro-2-propene-1-ol => trans-3-Chloroallyl aldehyde. trans-3-Chloro-2-propene-1-ol + NAD+ <=> trans-3-Chloroallyl aldehyde + NADH + H+ (R05233, EC 1.1.1.1). Catalysed by alcohol dehydrogenase: fucO (K7B04_04795); S-(hydroxymethyl)glutathione dehydrogenase / alcohol dehydrogenase: K7B04_18085; acetaldehyde dehydrogenase / alcohol dehydrogenase: adhE (K7B04_18460); alcohol dehydrogenase, propanol-preferring: adhP (K7B04_17365); alcohol dehydrogenase: yiaY (K7B04_06260).
* cis-3-Chloro-2-propene-1-ol => cis-3-Chloroallyl aldehyde. cis-3-Chloro-2-propene-1-ol + NAD+ <=> cis-3-Chloroallyl aldehyde + NADH + H+ (R05234, EC 1.1.1.1). Catalysed by alcohol dehydrogenase: fucO; S-(hydroxymethyl)glutathione dehydrogenase / alcohol dehydrogenase: K7B04_18085; acetaldehyde dehydrogenase / alcohol dehydrogenase: adhE; alcohol dehydrogenase, propanol-preferring: adhP; alcohol dehydrogenase: yiaY.

## Compounds on the reference map, across all species
CO2; Acetyl-CoA; Glyoxylate; Formate; Formaldehyde; Acetaldehyde; Glycolate; Oxalate; 3-Oxopropanoate; CO; Ethylene glycol; Acetylene; Dichloromethane; Ethylene; Ethylene oxide; trans-1,3-Dichloropropene; cis-1,3-Dichloropropene; trans-3-Chloro-2-propene-1-ol; cis-3-Chloro-2-propene-1-ol; trans-3-Chloroallyl aldehyde; trans-3-Chloroacrylic acid; cis-3-Chloroacrylic acid; 1,2-Dichloroethane; 2-Chloroethanol; Chloroacetaldehyde; Chloroacetic acid; Tetrachloroethene; Trichloroethene; trans-1,2-Dichloroethene; cis-1,2-Dichloroethene; Vinyl chloride; Trichloroethanol; TCE epoxide; Dichloroacetate; Trichloroacetate; Chloral; cis-3-Chloroallyl aldehyde; 1,1,1-Trichloroethane; 1,1-Dichloroethane; Chloroethane; Chloroethylene oxide; 2-Hydroxyethyl-CoM; 2-Chloro-2-hydroxyethyl-CoM

The pathway described above: Chloroalkane and chloroalkene degradation - Kluyvera sp. CRP
KEGG pathway klu00625
Class: Metabolism > Xenobiotics biodegradation and metabolism

## Related pathways
* Pyruvate metabolism; Glyoxylate and dicarboxylate metabolism; Methane metabolism
